S-adenosylmethioninamine biosynthesis in Ardeotis kori

Class: Amine and polyamine biosynthesis. Proteins placed by automatic annotation (unreviewed entries).

Sub-pathway: S-adenosylmethioninamine from S-adenosyl-L-methionine
Step 1 of 1: adenosylmethionine decarboxylase (EC 4.1.1.50). Genes: Amd1 (ARDKOR_R10780, A0A7K8KVD2)
  S-adenosyl-L-methionine + H(+) = S-adenosyl 3-(methylsulfanyl)propylamine + CO2 [RHEA:15981]
